One subsystem of AGORA2 Proteus vulgaris ATCC 49132, a genome-scale metabolic model of Proteus vulgaris ATCC 49132, version 2.01: 21 reactions and 27 genes.
Reactions are grouped by the subsystem they have in other AGORA2 strains.

- 5-Deoxyadenosine + Water → 5-deoxyribose + Adenine in the cytoplasm. 5-deoxyadenosine nuclosidase, no gene assigned.
- N-acetyl-L-glutamate(2-) + ATP → N-acetyl-L-gamma-glutamyl phosphate(3-) + ADP in the cytoplasm. acetylglutamate kinase (EC 2.7.2.8), encoded by Proteus_vulgaris_ATCC_49132__.RAST.CDS.602.
- N(2)-acetyl-L-ornithine + 2-Oxoglutarate ⇌ 2-acetamido-5-oxopentanoate + L-glutamate in the cytoplasm. acetylornithine transaminase (EC 2.6.1.11), encoded by Proteus_vulgaris_ATCC_49132__.RAST.CDS.989.
- ATP + L-glutamate → ADP + L-Glutamate 5-phosphate in the cytoplasm. glutamate 5-kinase (EC 2.7.2.11), encoded by Proteus_vulgaris_ATCC_49132__.RAST.CDS.34.
- L-Glutamate 5-phosphate + proton + Nicotinamide adenine dinucleotide phosphate - reduced ⇌ L-Glutamate 5-semialdehyde + Nicotinamide adenine dinucleotide phosphate + hydrogenphosphate in the cytoplasm. Glutamate-5-semialdehyde dehydrogenase, reversible (EC 1.2.1.41), encoded by Proteus_vulgaris_ATCC_49132__.RAST.CDS.33.
- Allophanate + Water + 3 proton → 2 Carbon dioxide + 2 Ammonium in the cytoplasm. allophanate hydrolase (EC 3.5.1.54), encoded by Proteus_vulgaris_ATCC_49132__.RAST.CDS.542 and Proteus_vulgaris_ATCC_49132__.RAST.CDS.542.
- L-arginine + proton → agmatinium(2+) + Carbon dioxide in the cytoplasm. arginine decarboxylase (EC 4.1.1.19), encoded by Proteus_vulgaris_ATCC_49132__.RAST.CDS.1677.
- agmatinium(2+) + Water → Putrescine + Urea in the cytoplasm. agmatinase (EC 3.5.3.11), encoded by Proteus_vulgaris_ATCC_49132__.RAST.CDS.1676.
- Water + 2 proton + Urea → Carbon dioxide + 2 Ammonium in the cytoplasm. urease (EC 3.5.1.5), encoded by (Proteus_vulgaris_ATCC_49132__.RAST.CDS.402 and Proteus_vulgaris_ATCC_49132__.RAST.CDS.401 and Proteus_vulgaris_ATCC_49132__.RAST.CDS.400) or (Proteus_vulgaris_ATCC_49132__.RAST.CDS.397 and Proteus_vulgaris_ATCC_49132__.RAST.CDS.403 and Proteus_vulgaris_ATCC_49132__.RAST.CDS.399 and Proteus_vulgaris_ATCC_49132__.RAST.CDS.398).
- ATP + Carbon dioxide + Ammonium → ADP + Carbamoyl phosphate + 2 proton in the cytoplasm. Carbamate kinase, encoded by Proteus_vulgaris_ATCC_49132__.RAST.CDS.473 or Proteus_vulgaris_ATCC_49132__.RAST.CDS.1487 or Proteus_vulgaris_ATCC_49132__.RAST.CDS.3631.
- 2-Oxoglutarate + erythro-4-hydroxy-L-glutamate(1-) → 4-hydroxy-2-oxoglutarate(2-) + L-glutamate in the cytoplasm. L-Erythro-4-Hydroxyglutamate:2-Oxoglutarate Aminotransferase (EC 2.6.1.1), encoded by Proteus_vulgaris_ATCC_49132__.RAST.CDS.695 or Proteus_vulgaris_ATCC_49132__.RAST.CDS.2660 or Proteus_vulgaris_ATCC_49132__.RAST.CDS.3160.
- 4-hydroxy-2-oxoglutarate(2-) ⇌ glyoxylate + Pyruvate in the cytoplasm. 2-dehydro-3-deoxy-phosphogluconate aldolase (EC 4.1.2.14), encoded by (Proteus_vulgaris_ATCC_49132__.RAST.CDS.1400 or Proteus_vulgaris_ATCC_49132__.RAST.CDS.1727) and (Proteus_vulgaris_ATCC_49132__.RAST.CDS.1400 or Proteus_vulgaris_ATCC_49132__.RAST.CDS.1727).
- 5-Methylthioadenosine + Water → 5-Methylthio-D-ribose + Adenine in the cytoplasm. methylthioadenosine nucleosidase (EC 3.2.2.16), encoded by Proteus_vulgaris_ATCC_49132__.RAST.CDS.141 and Proteus_vulgaris_ATCC_49132__.RAST.CDS.141.
- Nicotinamide adenine dinucleotide phosphate + L-proline ⇌ 1-Pyrroline-5-carboxylate + 2 proton + Nicotinamide adenine dinucleotide phosphate - reduced in the cytoplasm. L-ProlineNADP+ 5-oxidoreductase (EC 1.5.1.2), encoded by Proteus_vulgaris_ATCC_49132__.RAST.CDS.67.
- Nicotinamide adenine dinucleotide + L-proline → 1-Pyrroline-5-carboxylate + 2 proton + Nicotinamide adenine dinucleotide - reduced in the cytoplasm. L-ProlineNAD+ 5-Oxidoreductase (EC 1.5.1.2, 1.5.99.8), encoded by Proteus_vulgaris_ATCC_49132__.RAST.CDS.67.
- Flavin adenine dinucleotide oxidized + L-proline → 1-Pyrroline-5-carboxylate + Flavin adenine dinucleotide reduced + proton in the cytoplasm. Proline Dehydrogenase (EC 1.5.-.-, 1.5.99.8), encoded by Proteus_vulgaris_ATCC_49132__.RAST.CDS.2180.
- trans-4-hydroxy-L-proline + Flavin adenine dinucleotide oxidized ⇌ L-1-Pyrroline-3-hydroxy-5-carboxylate + Flavin adenine dinucleotide reduced + proton in the cytoplasm. Proline dehydrogenase (trans-4-Hydroxy-L-proline) (EC 1.5.99.8), encoded by Proteus_vulgaris_ATCC_49132__.RAST.CDS.2180.
- Glutathionylspermidine + Water → Reduced glutathione + Spermidine in the cytoplasm. Glutathionylspermidine amidase (EC 3.5.1.78), encoded by Proteus_vulgaris_ATCC_49132__.RAST.CDS.178.
- ATP + Reduced glutathione + Spermidine → ADP + Glutathionylspermidine + proton + hydrogenphosphate in the cytoplasm. Glutathionylspermidine synthetase (EC 6.3.1.8), encoded by Proteus_vulgaris_ATCC_49132__.RAST.CDS.178.
- Acetyl-CoA + Spermidine → N(1)-acetylspermidinium(2+) + Coenzyme A + proton in the cytoplasm. Spermidine acetyltransferase (EC 2.3.1.57), encoded by Proteus_vulgaris_ATCC_49132__.RAST.CDS.2223.
- Acetyl-CoA + Spermidine → Coenzyme A + proton + N(8)-acetylspermidinium(2+) in the cytoplasm. Spermidine acetyltransferase (N8) (EC 2.3.1.57, 2.6.1.29), encoded by Proteus_vulgaris_ATCC_49132__.RAST.CDS.2223.

Subsystem: Arginine and proline metabolism